Organism: Fictibacillus aquaticus. Proteins placed by automatic annotation (unreviewed entries).

Sub-pathway: CDP-diacylglycerol from sn-glycerol 3-phosphate
Step 3 of 3: phosphatidate cytidylyltransferase (EC 2.7.7.41). Genes: CGZ90_02690 (A0A235FCZ5)
  a 1,2-diacyl-sn-glycero-3-phosphate + CTP + H(+) = a CDP-1,2-diacyl-sn-glycerol + diphosphate [RHEA:16229]

Pathway: CDP-diacylglycerol biosynthesis (phospholipid metabolism) in Fictibacillus aquaticus.
